Menaquinone biosynthesis in Mycobacterium conspicuum

Class: Quinol/quinone metabolism. Proteins placed by automatic annotation (unreviewed entries).

Sub-pathway: menaquinol from 1,4-dihydroxy-2-naphthoate
Step 1 of 2: 1,4-dihydroxy-2-naphthoate polyprenyltransferase (EC 2.5.1.74). Genes: menA (MCNS_04210, A0A1X1SX08)
  an all-trans-polyprenyl diphosphate + 1,4-dihydroxy-2-naphthoate + H(+) = a 2-demethylmenaquinol + CO2 + diphosphate [RHEA:26478]
Step 2 of 2: demethylmenaquinone methyltransferase (EC 2.1.1.163). Genes: menG (MCNS_04510, A0A1X1SWK8), ubiE_1 (MCNS_07800, A0A1X1T426)
  a 2-demethylmenaquinol + S-adenosyl-L-methionine = a menaquinol + S-adenosyl-L-homocysteine + H(+) [RHEA:42640]

Not placed at a step:
Member: o-succinylbenzoate synthase (EC 4.2.1.113). Genes: menC (MCNS_04410, A0A7I7Y6Q4)
  (1R,6R)-6-hydroxy-2-succinyl-cyclohexa-2,4-diene-1-carboxylate = 2-succinylbenzoate + H2O [RHEA:10196]
Member: 2-succinyl-5-enolpyruvyl-6-hydroxy-3-cyclohexene-1-carboxylic-acid synthase (EC 2.2.1.9). Genes: menD (MCNS_04430, A0A1X1SWL4)
  isochorismate + 2-oxoglutarate + H(+) = 5-enolpyruvoyl-6-hydroxy-2-succinyl-cyclohex-3-ene-1-carboxylate + CO2 [RHEA:25593]
Member: 1,4-dihydroxy-2-naphthoyl-CoA synthase (EC 4.1.3.36). Genes: menB (MCNS_04360, A0A1X1SWQ1)
  2-succinylbenzoyl-CoA + H(+) = 1,4-dihydroxy-2-naphthoyl-CoA + H2O [RHEA:26562]
Other members. Genes: MCNS_03590 (A0A7I7Y6H8)
